A KEGG organism pathway
Organism: Candidatus Liberibacter africanus (Prokaryotes > Bacteria > Alphaproteobacteria > Liberibacter)
Derived from the reference map by orthology, which does not show that the pathway is active here.

## Reactions
Acetyl-CoA => Malonyl-CoA. ATP + Acetyl-CoA + HCO3- <=> ADP + Orthophosphate + Malonyl-CoA (R00742, EC 6.4.1.2). Catalysed by acetyl-CoA carboxylase, biotin carboxylase subunit: G293_00995; acetyl-CoA carboxylase carboxyl transferase subunit alpha: G293_03455; acetyl-CoA carboxylase carboxyl transferase subunit beta: G293_02630; acetyl-CoA carboxylase biotin carboxyl carrier protein: G293_00990.
Succinate <=> Fumarate. Quinone + Succinate <=> Hydroquinone + Fumarate (R02164, EC 1.3.5.1). Catalysed by succinate dehydrogenase flavoprotein subunit: G293_04735; succinate dehydrogenase iron-sulfur subunit: G293_04740; succinate dehydrogenase cytochrome b subunit: G293_04725; succinate dehydrogenase membrane anchor subunit: G293_04730.
Fumarate <=> (S)-Malate. (S)-Malate <=> Fumarate + H2O (R01082, EC 4.2.1.2). Catalysed by fumarate hydratase, class II: G293_04070.
Oxaloacetate => (S)-Malate. (S)-Malate + NAD+ <=> Oxaloacetate + NADH + H+ (R00342, EC 1.1.1.37). Catalysed by malate dehydrogenase: G293_04755.
Succinate => Succinyl-CoA. ATP + Succinate + CoA <=> ADP + Orthophosphate + Succinyl-CoA (R00405, EC 6.2.1.5). Catalysed by succinyl-CoA synthetase alpha subunit: G293_04765; succinyl-CoA synthetase beta subunit: G293_04760.
2-Oxoglutarate => Isocitrate. Isocitrate + NADP+ <=> 2-Oxoglutarate + CO2 + NADPH + H+ (R00267, EC 1.1.1.42). Catalysed by isocitrate dehydrogenase: G293_00355.
Isocitrate => cis-Aconitate. Isocitrate <=> cis-Aconitate + H2O (R01900, EC 4.2.1.3). Catalysed by aconitate hydratase A / 2-methylisocitrate dehydratase: G293_02885.
cis-Aconitate => Citrate. Citrate <=> cis-Aconitate + H2O (R01325, EC 4.2.1.3). Catalysed by aconitate hydratase A / 2-methylisocitrate dehydratase: G293_02885.
10-Formyltetrahydrofolate => 5,10-Methenyltetrahydrofolate. 5,10-Methenyltetrahydrofolate + H2O <=> 10-Formyltetrahydrofolate + H+ (R01655, EC 3.5.4.9). Catalysed by methylenetetrahydrofolate dehydrogenase (NADP+) / methenyltetrahydrofolate cyclohydrolase: G293_03815.
5,10-Methenyltetrahydrofolate => 5,10-Methylenetetrahydrofolate. 5,10-Methylenetetrahydrofolate + NADP+ <=> 5,10-Methenyltetrahydrofolate + NADPH (R01220, EC 1.5.1.5). Catalysed by methylenetetrahydrofolate dehydrogenase (NADP+) / methenyltetrahydrofolate cyclohydrolase: G293_03815.

The pathway described above: Carbon fixation pathways in prokaryotes - Candidatus Liberibacter africanus
KEGG pathway lau00720
Class: Metabolism > Energy metabolism

Carbon fixation is an important pathway for autotrophs living in various environments. Plants and cyanobacteria fix CO2 as organic compounds using solar energy mainly by the reductive pentose phosphate cycle (also called Calvin cycle, Calvin-Benson cycle, or Calvin-Benson-Bassham cycle). There are, at least, five additional carbon fixation pathways known to exist in autotrophic bacteria and archaea, which differ in reducing compounds, energy source, and oxygen sensitivity of enzymes. (i) The reductive citric acid cycle (Arnon-Buchanan cycle) is found in microaerophiles and anaerobes, such as green sulfur bacteria. In one complete turn of this cycle, four molecules of CO2 are fixed by the enzymes that are sensitive to oxygen, resulting in the production of one molecule of oxaloacetate, which is itself an intermediate of the cycle. (ii) The reductive acetyl-CoA pathway (Wood-Ljungdahl pathway) is found in strictly anaerobic bacteria and archaea (Proteobacteria, Planctomycetes, Spirochaetes, and Euryarchaeota), some of which are methane-forming. A bifunctional enzyme, carbon monoxide dehydrogenase/acetyl-CoA synthase, catalyzes the reactions from CO2 to CO and from CO2 to a methyl group, and then to generate acetyl-CoA. (iii) The 3-hydroxypropionate bicycle is found in some green non-sulphur bacteria of the family Chloroflexaceae. In one complete turn of this bicycle, three molecules of bicarbonate are converted into one molecule of pyruvate. In addition, this bicycle provides the secondary benefit of useful intermediates for biosynthesis: acetyl-CoA, glyoxylate, and succinyl-CoA. (iv) The hydroxypropionate-hydroxybutyrate cycle is found in aerobic Crenarchaeota, Acidianus, Metallosphaera, and Sulfolobales. Some of the intermediates and the carboxylation reactions are the same as in the 3-hydroxypropionate bicycle. One complete turn of this cycle generates two molecules of acetyl-CoA, one of which is reutilized in the the cycle and the other is removed for cell material biosynthesis. (v) The dicarboxylate-hydroxybutyrate cycle was named after its intermediates: succinate (a kind of dicarboxylate) and hydroxybutyrate. This cycle has been found only in Ignicoccus hospitals, a strictly anaerobic hyperthermophilic archaea. Recent genome study suggests that this cycle may exist in Desulfurococcales (to which Ignicoccus belongs) and Thermoproteales (a taxon close to the origin of archaea). The first half of the cycle, from acetyl-CoA to succinate-CoA, corresponds to the reductive citric acid cycle and the latter half of the cycle, from succinate-CoA to two molecules of acetyl-CoA, corresponds to the hydroxypropionate-hydroxybutyrate cycle.
